Redox homeostasis > glutathione-based redox regulation > glutathione degradation > deaminated-glutathione amidase
Manihot esculenta, MapMan bin assignment (MapMan store resource 540)

Identifier: 10.3.2.3
Parent bin: Redox homeostasis > glutathione-based redox regulation > glutathione degradation

Genes assigned to this bin (1):
- LOC110618525 (deaminated glutathione amidase, chloroplastic/cytosolic)
